MapMan bin: Nucleotide metabolism > pyrimidines > salvage pathway > uridine/cytidine kinase (UCK)
Species: Arabidopsis thaliana
Database: MapMan bin assignment (MapMan store resource 532)
Identifier: 6.2.2.1
Parent bin: Nucleotide metabolism > pyrimidines > salvage pathway

Genes assigned to this bin (5):
UK/UPRT1 UKL2 UKL3 UKL4 UKL5
